EMBL GEMs Rhodococcus coprophilus NBRC 100603: Fatty Acid Metabolism
Organism: Rhodococcus coprophilus NBRC 100603
12 reactions and 7 genes.
The model file names no subsystems; reactions are grouped by the subsystem or pathway that their identifiers have in BiGG, VMH, KEGG or MetaCyc, so a group may be only a fragment of its pathway.

- H+ + NADPH + O2 + Palmitoyl-CoA (n-C16:0CoA) → 2 H2O + Hexadecenoyl-CoA (n-C16:1CoA) + NADP+ in the cytosol. Palmitoyl CoA desaturase  n C160CoA   n C161CoA (EC 1.14.19.1), encoded by WP_072699433.1.
- H+ + NADPH + O2 + Stearoyl-CoA (n-C18:0CoA) → 2 H2O + NADP+ + Octadecenoyl-CoA (n-C18:1CoA) in the cytosol. Stearoyl CoA desaturase  n C180CoA   n C181CoA (EC 1.14.19.1), encoded by WP_072701888.1.
- ATP + 9 CoA + 7 FAD + 8 H2O + 8 NAD+ + Octadecenoate (n-C18:1) → 9 Acetyl-CoA + AMP + 7 FADH2 + 8 H+ + 8 NADH + Diphosphate in the cytosol. FAO10, encoded by WP_072698757.1 and WP_072704128.1 and WP_072704953.1 and WP_084722738.1.
- ATP + 8 CoA + 6 FAD + 7 H2O + Hexadecenoate (n-C16:1) + 7 NAD+ → 8 Acetyl-CoA + AMP + 6 FADH2 + 7 H+ + 7 NADH + Diphosphate in the cytosol. FAO11, encoded by WP_072698757.1 and WP_072704128.1 and WP_072704953.1 and WP_084722738.1.
- Dodecanoate (n-C12:0) + 3 H+ + Malonyl-CoA + 2 NADPH → CO2 + CoA + H2O + 2 NADP+ + Tetradecanoate (n-C14:0) in the cytosol. Fatty acid synthase  n C140 (EC 2.3.1.85), encoded by WP_072703352.1.
- ATP + 7 CoA + 6 FAD + 6 H2O + 6 NAD+ + Tetradecanoate (n-C14:0) → 7 Acetyl-CoA + AMP + 6 FADH2 + 6 H+ + 6 NADH + Diphosphate in the cytosol. Fatty acid oxidation (tetradecanoate), encoded by WP_072698757.1 and WP_072704128.1 and WP_072704953.1 and WP_084722738.1.
- H2O + Phosphatidyl 1D myo inositol → 1,2-Diacyl-sn-glycerol (dihexadecanoyl, n-C16:0) + H+ + 1D-myo-Inositol 1-phosphate in the cytosol. PLCD, no gene assigned.
- H2O + Phosphatidylethanolamine (dihexadecanoyl, n-C16:0) → 2-Acyl-sn-glycero-3-phosphoethanolamine (n-C16:0) + H+ + Hexadecanoate (n-C16:0) in the cytosol. PLIPA1E160 (EC 3.1.1.32), no gene assigned.
- ATP + 8 CoA + 7 FAD + 7 H2O + Hexadecanoate (n-C16:0) + 7 NAD+ → 8 Acetyl-CoA + AMP + 7 FADH2 + 7 H+ + 7 NADH + Diphosphate in the cytosol. Fatty acid oxidation (n-C16:0), encoded by WP_072698757.1 and WP_072704128.1 and WP_072704953.1 and WP_084722738.1.
- H2O + Phosphatidylethanolamine (dioctadecanoyl, n-C18:0) → 2-Acyl-sn-glycero-3-phosphoethanolamine (n-C18:0) + H+ + Octadecanoate (n-C18:0) in the cytosol. PLIPA1E180 (EC 3.1.1.32), no gene assigned.
- ATP + 9 CoA + 8 FAD + 8 H2O + 8 NAD+ + Octadecanoate (n-C18:0) → 9 Acetyl-CoA + AMP + 8 FADH2 + 8 H+ + 8 NADH + Diphosphate in the cytosol. Fatty acid oxidation (octadecanoate), encoded by WP_072698757.1 and WP_072704128.1 and WP_072704953.1 and WP_084722738.1.
- 3 H+ + Malonyl-CoA + 2 NADPH + Octadecanoate (n-C18:0) → CO2 + CoA + H2O + 2 NADP+ + Arachidic acid in the cytosol. FAS200, no gene assigned.